Organism: Psittacicella gerlachiana. Proteins placed by automatic annotation (unreviewed entries).

Member: thymidylate synthase (EC 2.1.1.45). Genes: thyA (CKF59_04600, A0A3A1YCB4)
  dUMP + (6R)-5,10-methylene-5,6,7,8-tetrahydrofolate = 7,8-dihydrofolate + dTMP [RHEA:12104]

Pathway: dTTP biosynthesis (pyrimidine metabolism) in Psittacicella gerlachiana.
